# A6KQN5
Organism: Rattus norvegicus (translated from human by orthology)
Evidence: text mining, prediction, high-throughput screens or automatic expansion of pathway diagrams; not curated as such by hand
Identifier: A6KQN5

Text-mined or predicted regulation:
- Transcription factors without a cited paper, each regulates transcription of A6KQN5: E2f4, Egr1, Ets1, Hnf4a, Tfap2c [PAZAR, DoRothEA confidence D]